# DNA replication - Pedobacter roseus
KEGG pathway proe03030
Organism: Pedobacter roseus (Prokaryotes > Bacteria > Bacteroidota > Pedobacter)
Derived from the reference map by orthology, which does not show that the pathway is active here.
Class: Genetic Information Processing > Replication and repair

A complex network of interacting proteins and enzymes is required for DNA replication. Generally, DNA replication follows a multistep enzymatic pathway. At the DNA replication fork, a DNA helicase (DnaB or MCM complex) precedes the DNA synthetic machinery and unwinds the duplex parental DNA in cooperation with the SSB or RPA. On the leading strand, replication occurs continuously in a 5 to 3 direction, whereas on the lagging strand, DNA replication occurs discontinuously by synthesis and joining of short Okazaki fragments. In prokaryotes, the leading strand replication apparatus consists of a DNA polymerase (pol III core), a sliding clamp (beta), and a clamp loader (gamma delta complex). The DNA primase (DnaG) is needed to form RNA primers. Normally, during replication of the lagging-strand DNA template, an RNA primer is removed either by an RNase H or by the 5 to 3 exonuclease activity of DNA pol I, and the DNA ligase joins the Okazaki fragments. In eukaryotes, three DNA polymerases (alpha, delta, and epsilon) have been identified. DNA primase forms a permanent complex with DNA polymerase alpha. PCNA and RFC function as a clamp and a clamp loader. FEN 1 and RNase H1 remove the RNA from the Okazaki fragments and DNA ligase I joins the DNA.

## Genes
- H9L23_08770: GIY-YIG nuclease family protein [K02342; EC 2.7.7.7]
- H9L23_08895: 3'-5' exonuclease [K02342; EC 2.7.7.7]
- H9L23_11255: 3'-5' exonuclease [K02342; EC 2.7.7.7]
- dnaE (H9L23_04015): DNA polymerase III subunit alpha [K02337; EC 2.7.7.7]
- H9L23_07460: DNA polymerase III subunit alpha [K02337; EC 2.7.7.7]
- H9L23_03300: DNA polymerase III subunit gamma/tau [K02343; EC 2.7.7.7]
- H9L23_21790: hypothetical protein [K02341; EC 2.7.7.7]
- holA (H9L23_15145): DNA polymerase III subunit delta [K02340; EC 2.7.7.7]
- dnaN (H9L23_04210): DNA polymerase III subunit beta [K02338; EC 2.7.7.7]
- dnaB (H9L23_09970): replicative DNA helicase [K02314; EC 5.6.2.3]
- H9L23_24950: DNA primase [K02316; EC 2.7.7.101]
- ssb (H9L23_23675): single-stranded DNA-binding protein [K03111]
- H9L23_03240: single-stranded DNA-binding protein [K03111]
- rnhA (H9L23_06200): ribonuclease HI [K03469; EC 3.1.26.4]
- H9L23_24985: ribonuclease HII [K03470; EC 3.1.26.4]
- polA (H9L23_21460): DNA polymerase I [K02335; EC 2.7.7.7]
- ligA (H9L23_02935): NAD-dependent DNA ligase LigA [K01972; EC 6.5.1.2]
